Methane metabolism - Microbacterium rhizosphaerae
KEGG pathway mrg00680
Organism: Microbacterium rhizosphaerae (Prokaryotes > Bacteria > Actinomycetota > Microbacterium)
Derived from the reference map by orthology, which does not show that the pathway is active here.
Class: Metabolism > Energy metabolism

Methane is metabolized principally by methanotrophs and methanogens in the global carbon cycle. Methanotrophs consume methane as the only source of carbon, while methanogens produce methane as a metabolic byproduct. Methylotrophs, which are microorganisms that can obtain energy for growth by oxidizing one-carbon compounds, such as methanol and methane, are situated between methanotrophs and methanogens. Methanogens can obtain energy for growth by converting a limited number of substrates to methane under anaerobic conditions. Three types of methanogenic pathways are known: CO2 to methane, methanol to methane, and acetate to methane. Methanogens use 2-mercaptoethanesulfonate (CoM; coenzyme M) as the terminal methyl carrier in methanogenesis and have four enzymes for CoM biosynthesis. Coenzyme B-Coenzyme M heterodisulfide reductase (Hdr), requiring for the final reaction steps of methanogenic pathway, is divided into two types: cytoplasmic HdrABC in most methanogens and membrane-bound HdrED in Methanosarcina species. In methanotrophs and methyltrophs methane is oxidized to form formaldehyde, which is at the diverging point for further oxidation to CO2 for energy source and assimilation for biosynthesis. There are three pathways that convert formaldehyde to C2 or C3 compounds: serine pathway, ribulose monophosphate pathway, and xylulose monophosphate pathway. The first two pathways are found in prokaryotes and the third is found in yeast. As a special case of methylotrophs, various amines can be used as carbon sources in trimethylamine metabolism.

Serine biosynthesis, glycerate-3P => serine (module M00020, complete in this genome)
(1) 3-Phospho-D-glycerate => 3-Phosphonooxypyruvate. 3-Phospho-D-glycerate + NAD+ <=> 3-Phosphonooxypyruvate + NADH + H+ (R01513, EC 1.1.1.95). Catalysed by D-3-phosphoglycerate dehydrogenase / 2-oxoglutarate reductase: serA (SM116_11170).
(2) 3-Phosphonooxypyruvate => O-Phospho-L-serine. O-Phospho-L-serine + 2-Oxoglutarate <=> 3-Phosphonooxypyruvate + L-Glutamate (R04173, EC 2.6.1.52). Catalysed by phosphoserine aminotransferase: serC (SM116_13680).
(3) O-Phospho-L-serine => L-Serine. O-Phospho-L-serine + H2O <=> L-Serine + Orthophosphate (R00582, EC 3.1.3.3). Catalysed by phosphoserine phosphatase: serB (SM116_10105).

F420 biosynthesis, archaea (module M00378, partly present)
(1) 5-Amino-6-(1-D-ribitylamino)uracil => 5-Amino-5-(4-hydroxybenzyl)-6-(D-ribitylimino)-5,6-dihydrouracil. 5-Amino-6-(1-D-ribitylamino)uracil + L-Tyrosine + S-Adenosyl-L-methionine <=> 5-Amino-5-(4-hydroxybenzyl)-6-(D-ribitylimino)-5,6-dihydrouracil + Iminoglycine + L-Methionine + 5'-Deoxyadenosine (R12161, EC 2.5.1.147). Catalysed by FO synthase: cofG (SM116_03190).
(2) 5-Amino-5-(4-hydroxybenzyl)-6-(D-ribitylimino)-5,6-dihydrouracil => 7,8-Didemethyl-8-hydroxy-5-deazariboflavin. 5-Amino-5-(4-hydroxybenzyl)-6-(D-ribitylimino)-5,6-dihydrouracil + S-Adenosyl-L-methionine <=> 7,8-Didemethyl-8-hydroxy-5-deazariboflavin + Ammonia + L-Methionine + 5'-Deoxyadenosine (R12162, EC 4.3.1.32). Catalysed by FO synthase: cofG.
(3) New starting compound: (2S)-2-Phospholactate => (2S)-Lactyl-2-diphospho-5'-guanosine. (2S)-2-Phospholactate + GTP <=> (2S)-Lactyl-2-diphospho-5'-guanosine + Diphosphate (R09397, EC 2.7.7.68). Catalysed by 2-phospho-L-lactate/phosphoenolpyruvate guanylyltransferase: cofC (SM116_03175).
(4) (2S)-Lactyl-2-diphospho-5'-guanosine + 7,8-Didemethyl-8-hydroxy-5-deazariboflavin => Coenzyme F420-0. 7,8-Didemethyl-8-hydroxy-5-deazariboflavin + (2S)-Lactyl-2-diphospho-5'-guanosine <=> Coenzyme F420-0 + GMP (R09398, EC 2.7.8.28). Catalysed by LPPG:FO 2-phospho-L-lactate transferase: cofD (SM116_03140).
(5) Coenzyme F420-0 => Coenzyme F420-1. Coenzyme F420-0 + GTP + L-Glutamate <=> Coenzyme F420-1 + GDP + Orthophosphate (R09399, EC 6.3.2.31). Catalysed by coenzyme F420-0:L-glutamate ligase / coenzyme F420-1:gamma-L-glutamate ligase: cofE (SM116_03455).
(6) Coenzyme F420-1 => Coenzyme F420. Coenzyme F420-1 + GTP + L-Glutamate <=> Coenzyme F420 + GDP + Orthophosphate (R09400, EC 6.3.2.34). Catalysed by coenzyme F420-0:L-glutamate ligase / coenzyme F420-1:gamma-L-glutamate ligase: cofE.

Formaldehyde assimilation, ribulose monophosphate pathway (module M00345, partly present)
(1) D-Ribulose 5-phosphate + Formaldehyde => D-arabino-Hex-3-ulose 6-phosphate. Reaction R05338. No gene is listed for this step.
(2) D-arabino-Hex-3-ulose 6-phosphate => D-Fructose 6-phosphate. Reaction R05339. No gene is listed for this step.
(3) D-Fructose 6-phosphate => D-Fructose 1,6-bisphosphate. ATP + D-Fructose 6-phosphate <=> ADP + D-Fructose 1,6-bisphosphate (R00756, EC 2.7.1.11). Catalysed by ATP-dependent phosphofructokinase / diphosphate-dependent phosphofructokinase: SM116_13520.
(4) D-Fructose 1,6-bisphosphate <=> D-Glyceraldehyde 3-phosphate. D-Fructose 1,6-bisphosphate <=> Glycerone phosphate + D-Glyceraldehyde 3-phosphate (R01068, EC 4.1.2.13). Catalysed by fructose-bisphosphate aldolase, class II: SM116_05060, fbaA (SM116_12150).

Further reactions
* Glycine => L-Serine. 5,10-Methylenetetrahydrofolate + Glycine + H2O <=> Tetrahydrofolate + L-Serine (R00945, EC 2.1.2.1). Catalysed by glycine hydroxymethyltransferase: glyA (SM116_05115).
* 2-Phospho-D-glycerate <=> Phosphoenolpyruvate. 2-Phospho-D-glycerate <=> Phosphoenolpyruvate + H2O (R00658, EC 4.2.1.11). Catalysed by enolase 1/2/3: eno (SM116_12345), SM116_16530.
* Phosphoenolpyruvate => Oxaloacetate. Orthophosphate + Oxaloacetate <=> H2O + Phosphoenolpyruvate + CO2 (R00345, EC 4.1.1.31). Catalysed by phosphoenolpyruvate carboxylase: SM116_12400.
* Oxaloacetate => (S)-Malate. (S)-Malate + NAD+ <=> Oxaloacetate + NADH + H+ (R00342, EC 1.1.1.37). Catalysed by malate dehydrogenase: SM116_00595.
* Acetate <=> Acetyl phosphate. ATP + Acetate <=> ADP + Acetyl phosphate (R00315, EC 2.7.2.1). Catalysed by acetate kinase: SM116_14235.
* Acetyl phosphate <=> Acetyl-CoA. Acetyl-CoA + Orthophosphate <=> CoA + Acetyl phosphate (R00230, EC 2.3.1.8). Catalysed by phosphate acetyltransferase: pta (SM116_14240).
* Acetate <=> Acetyl-CoA. ATP + Acetate + CoA <=> AMP + Diphosphate + Acetyl-CoA (R00235, EC 6.2.1.1). Catalysed by acetyl-CoA synthetase: acsA (SM116_10895), acs (SM116_14135), SM116_14975.
* (2R)-O-Phospho-3-sulfolactate => (2R)-3-Sulfolactate. (2R)-O-Phospho-3-sulfolactate + H2O <=> (2R)-3-Sulfolactate + Orthophosphate (R05789, EC 3.1.3.71). Catalysed by 2-phosphosulfolactate phosphatase: SM116_04265.
* (2R)-3-Sulfolactate => 3-Sulfopyruvate. (2R)-3-Sulfolactate + NAD+ <=> 3-Sulfopyruvate + NADH + H+ (R07136, EC 1.1.1.37). Catalysed by malate dehydrogenase: SM116_00595.
* 3-Sulfopyruvate => Sulfoacetaldehyde. 3-Sulfopyruvate <=> Sulfoacetaldehyde + CO2 (R05774, EC 4.1.1.79). Catalysed by sulfopyruvate decarboxylase subunit beta: SM116_18295.
* D-Fructose 1,6-bisphosphate => D-Fructose 6-phosphate. D-Fructose 1,6-bisphosphate + H2O <=> D-Fructose 6-phosphate + Orthophosphate (R00762, EC 3.1.3.11). Catalysed by fructose-1,6-bisphosphatase II: glpX (SM116_12145).
* L-Serine => 5,10-Methylenetetrahydromethanopterin. L-Serine + 5,6,7,8-Tetrahydromethanopterin <=> 5,10-Methylenetetrahydromethanopterin + Glycine + H2O (R09099, EC 2.1.2.1). Catalysed by glycine hydroxymethyltransferase: glyA.
* 2-Phospho-D-glycerate <=> 3-Phospho-D-glycerate (R01518, EC 5.4.2.11). Catalysed by 2,3-bisphosphoglycerate-dependent phosphoglycerate mutase: SM116_13905.
* Phosphoenolpyruvate => Enolpyruvoyl-2-diphospho-5'-guanosine. Phosphoenolpyruvate + GTP <=> Enolpyruvoyl-2-diphospho-5'-guanosine + Diphosphate (R12646, EC 2.7.7.105). Catalysed by 2-phospho-L-lactate/phosphoenolpyruvate guanylyltransferase: cofC.
* Enolpyruvoyl-2-diphospho-5'-guanosine + 7,8-Didemethyl-8-hydroxy-5-deazariboflavin => Dehydro coenzyme F420-0. Enolpyruvoyl-2-diphospho-5'-guanosine + 7,8-Didemethyl-8-hydroxy-5-deazariboflavin <=> GMP + Dehydro coenzyme F420-0 (R12648, EC 2.7.8.28). Catalysed by LPPG:FO 2-phospho-L-lactate transferase: cofD.
* Pyruvate => Phosphoenolpyruvate. ATP + Pyruvate + H2O <=> AMP + Phosphoenolpyruvate + Orthophosphate (R00199, EC 2.7.9.2). Catalysed by pyruvate, water dikinase: SM116_02125, ppsA (SM116_10940), ppsA (SM116_15085).

Modules complete in this genome
* Serine biosynthesis, glycerate-3P => serine (M00020)
